Pathway: Mismatch repair - Candidatus Doolittlea endobia
KEGG pathway den03430
Organism: Candidatus Doolittlea endobia (Prokaryotes > Bacteria > Enterobacteria > Doolittlea)
Derived from the reference map by orthology, which does not show that the pathway is active here.
Class: Genetic Information Processing > Replication and repair

## Genes
  mutS (MHIR_DE00072): DNA mismatch repair protein MutS [K03555]
  uvrD (MHIR_DE00439): DNA helicase II [K03657; EC 5.6.2.4]
  xseA (MHIR_DE00073): Exodeoxyribonuclease 7 large subunit [K03601; EC 3.1.11.6]
  xseB (MHIR_DE00069): Exodeoxyribonuclease 7 small subunit [K03602; EC 3.1.11.6]
  recJ (MHIR_DE00197): Single-stranded-DNA-specific exonuclease RecJ [K07462; EC 3.1.-.-]
  ssb (MHIR_DE00348): Single-stranded DNA-binding protein [K03111]
  dnaE (MHIR_DE00703): DNA polymerase III subunit alpha [K02337; EC 2.7.7.7]
  dnaN (MHIR_DE00611): DNA polymerase III subunit beta [K02338; EC 2.7.7.7]
  dnaX (MHIR_DE00227): DNA polymerase III subunit tau [K02343; EC 2.7.7.7]
  holA (MHIR_DE00061): DNA polymerase III subunit delta [K02340; EC 2.7.7.7]
  holB (MHIR_DE00454): DNA polymerase III subunit delta' [K02341; EC 2.7.7.7]
  dnaQ (MHIR_DE00042): DNA polymerase III subunit epsilon [K02342; EC 2.7.7.7]
  ligA (MHIR_DE00659): DNA ligase [K01972; EC 6.5.1.2]
